Organism: Lautropia mirabilis ATCC 51599. Proteins placed by automatic annotation (unreviewed entries).

Sub-pathway: UDP-N-acetyl-alpha-D-glucosamine from N-acetyl-alpha-D-glucosamine 1-phosphate
Step 1 of 1: UDP-N-acetylglucosamine diphosphorylase (EC 2.7.7.23); glucosamine-1-phosphate N-acetyltransferase (EC 2.3.1.157). Genes: glmU (HMPREF0551_2317, E7S053)
  N-acetyl-alpha-D-glucosamine 1-phosphate + UTP + H(+) = UDP-N-acetyl-alpha-D-glucosamine + diphosphate [RHEA:13509]
  alpha-D-glucosamine 1-phosphate + acetyl-CoA = N-acetyl-alpha-D-glucosamine 1-phosphate + CoA + H(+) [RHEA:13725]

Pathway: UDP-N-acetyl-alpha-D-glucosamine biosynthesis (nucleotide-sugar biosynthesis) in Lautropia mirabilis ATCC 51599.
